IMP biosynthesis via de novo pathway in Caldanaerobius fijiensis DSM 17918

Class: Purine metabolism. Proteins placed by automatic annotation (unreviewed entries).

Sub-pathway: IMP from 5-formamido-1-(5-phospho-D-ribosyl)imidazole-4-carboxamide
Step 1 of 1: IMP cyclohydrolase (EC 3.5.4.10); phosphoribosylaminoimidazolecarboxamide formyltransferase (EC 2.1.2.3). Genes: purH (SAMN02746089_01571, A0A1M5A7D0)
  IMP + H2O = 5-formamido-1-(5-phospho-D-ribosyl)imidazole-4-carboxamide [RHEA:18445]
  (6R)-10-formyltetrahydrofolate + 5-amino-1-(5-phospho-beta-D-ribosyl)imidazole-4-carboxamide = 5-formamido-1-(5-phospho-D-ribosyl)imidazole-4-carboxamide + (6S)-5,6,7,8-tetrahydrofolate [RHEA:22192]

Sub-pathway: N(1)-(5-phospho-D-ribosyl)glycinamide from 5-phospho-alpha-D-ribose 1-diphosphate
Step 1 of 2: amidophosphoribosyltransferase (EC 2.4.2.14). Genes: purF (SAMN02746089_01568, A0A1M5A730)
  5-phospho-beta-D-ribosylamine + L-glutamate + diphosphate = 5-phospho-alpha-D-ribose 1-diphosphate + L-glutamine + H2O [RHEA:14905]
Step 2 of 2: phosphoribosylamine--glycine ligase (EC 6.3.4.13). Genes: purD (SAMN02746089_01572, A0A1M5A717)
  5-phospho-beta-D-ribosylamine + glycine + ATP = N(1)-(5-phospho-beta-D-ribosyl)glycinamide + ADP + phosphate + H(+) [RHEA:17453]

Sub-pathway: N(2)-formyl-N(1)-(5-phospho-D-ribosyl)glycinamide from N(1)-(5-phospho-D-ribosyl)glycinamide (10-formyl THF route)
Step 1 of 1: phosphoribosylglycinamide formyltransferase 1 (EC 2.1.2.2). Genes: purN (SAMN02746089_01570, A0A1M5A7P4)
  N(1)-(5-phospho-beta-D-ribosyl)glycinamide + (6R)-10-formyltetrahydrofolate = N(2)-formyl-N(1)-(5-phospho-beta-D-ribosyl)glycinamide + (6S)-5,6,7,8-tetrahydrofolate + H(+) [RHEA:15053]

Sub-pathway: 5-amino-1-(5-phospho-D-ribosyl)imidazole from N(2)-formyl-N(1)-(5-phospho-D-ribosyl)glycinamide
Step 1 of 2: phosphoribosylformylglycinamidine synthase (EC 6.3.5.3). Genes: purS (SAMN02746089_01565, A0A1M5A6Q5), purL (SAMN02746089_01567, A0A1M5A6X8)
  N(2)-formyl-N(1)-(5-phospho-beta-D-ribosyl)glycinamide + L-glutamine + ATP + H2O = 2-formamido-N(1)-(5-O-phospho-beta-D-ribosyl)acetamidine + L-glutamate + ADP + phosphate + H(+) [RHEA:17129]
Step 1 of 2: phosphoribosylformylglycinamidine synthase (EC 6.3.5.3); glutaminase (EC 3.5.1.2). Genes: purQ (SAMN02746089_01566, A0A1M5A761)
  N(2)-formyl-N(1)-(5-phospho-beta-D-ribosyl)glycinamide + L-glutamine + ATP + H2O = 2-formamido-N(1)-(5-O-phospho-beta-D-ribosyl)acetamidine + L-glutamate + ADP + phosphate + H(+) [RHEA:17129]
  L-glutamine + H2O = L-glutamate + NH4(+) [RHEA:15889]
Step 2 of 2: phosphoribosylformylglycinamidine cyclo-ligase (EC 6.3.3.1). Genes: purM (SAMN02746089_01569, A0A1M5A7L1)
  2-formamido-N(1)-(5-O-phospho-beta-D-ribosyl)acetamidine + ATP = 5-amino-1-(5-phospho-beta-D-ribosyl)imidazole + ADP + phosphate + H(+) [RHEA:23032]

Sub-pathway: 5-amino-1-(5-phospho-D-ribosyl)imidazole-4-carboxylate from 5-amino-1-(5-phospho-D-ribosyl)imidazole (N5-CAIR route)
Step 2 of 2: 5-(carboxyamino)imidazole ribonucleotide mutase (EC 5.4.99.18). Genes: purE (SAMN02746089_01563, A0A1M5A6G8)
  5-carboxyamino-1-(5-phospho-D-ribosyl)imidazole + H(+) = 5-amino-1-(5-phospho-D-ribosyl)imidazole-4-carboxylate [RHEA:13193]

Sub-pathway: 5-amino-1-(5-phospho-D-ribosyl)imidazole-4-carboxamide from 5-amino-1-(5-phospho-D-ribosyl)imidazole-4-carboxylate
Step 1 of 2: phosphoribosylaminoimidazolesuccinocarboxamide synthase (EC 6.3.2.6). Genes: purC (SAMN02746089_01564, A0A1M5A6Y0)
  5-amino-1-(5-phospho-D-ribosyl)imidazole-4-carboxylate + L-aspartate + ATP = (2S)-2-[5-amino-1-(5-phospho-beta-D-ribosyl)imidazole-4-carboxamido]succinate + ADP + phosphate + 2 H(+) [RHEA:22628]
Step 2 of 2: adenylosuccinate lyase (EC 4.3.2.2). Genes: SAMN02746089_01197 (A0A1M4YCR7)
  (2S)-2-[5-amino-1-(5-phospho-beta-D-ribosyl)imidazole-4-carboxamido]succinate = 5-amino-1-(5-phospho-beta-D-ribosyl)imidazole-4-carboxamide + fumarate [RHEA:23920]
  N(6)-(1,2-dicarboxyethyl)-AMP = fumarate + AMP [RHEA:16853]
